Nucleotide metabolism > purines > catabolism > S-allantoin synthase (TTL)
Eragrostis curvula, MapMan bin assignment (PLAZA 5.0)

Identifier: 6.1.5.6
Parent bin: Nucleotide metabolism > purines > catabolism

Genes assigned to this bin (1):
- EJB05_06333
